L-isoleucine biosynthesis in Alloscardovia theropitheci

Class: Amino-acid biosynthesis. Proteins placed by automatic annotation (unreviewed entries).

Sub-pathway: L-isoleucine from 2-oxobutanoate
Step 1 of 4: acetolactate synthase (EC 2.2.1.6). Genes: ilvN (EJ419_02345, A0A4R0QTQ8), EJ419_02350 (A0A4R0R0T8)
  2 pyruvate + H(+) = (2S)-2-acetolactate + CO2 [RHEA:25249]
Step 2 of 4: ketol-acid reductoisomerase (NADP(+)) (EC 1.1.1.86); ketol-acid reductoisomerase [NAD(P)(+)] (EC 1.1.1.383). Genes: ilvC (EJ419_03865, A0A4R0QVH3)
  (2R)-2,3-dihydroxy-3-methylbutanoate + NADP(+) = (2S)-2-acetolactate + NADPH + H(+) [RHEA:22068]
  (2R,3R)-2,3-dihydroxy-3-methylpentanoate + NADP(+) = (S)-2-ethyl-2-hydroxy-3-oxobutanoate + NADPH + H(+) [RHEA:13493]
Step 3 of 4: dihydroxy-acid dehydratase (EC 4.2.1.9). Genes: ilvD (EJ419_00505, A0A4R0QYM3)
  (2R)-2,3-dihydroxy-3-methylbutanoate = 3-methyl-2-oxobutanoate + H2O [RHEA:24809]
  (2R,3R)-2,3-dihydroxy-3-methylpentanoate = (S)-3-methyl-2-oxopentanoate + H2O [RHEA:27694]
Step 4 of 4: branched-chain-amino-acid transaminase (EC 2.6.1.42). Genes: EJ419_01130 (A0A4V2MU24)
  L-leucine + 2-oxoglutarate = 4-methyl-2-oxopentanoate + L-glutamate [RHEA:18321]
  L-valine + 2-oxoglutarate = 3-methyl-2-oxobutanoate + L-glutamate [RHEA:24813]
  L-isoleucine + 2-oxoglutarate = (S)-3-methyl-2-oxopentanoate + L-glutamate [RHEA:24801]
